Alanine, aspartate and glutamate metabolism - Roseomonas fluvialis
KEGG pathway rfl00250
Organism: Roseomonas fluvialis (Prokaryotes > Bacteria > Alphaproteobacteria > Roseomonas)
Derived from the reference map by orthology, which does not show that the pathway is active here.
Class: Metabolism > Amino acid metabolism

## GABA (gamma-Aminobutyrate) shunt (module M00027, partly present)
1) L-Glutamate => 4-Aminobutanoate. Reaction R00261. No gene is listed for this step.
2) 4-Aminobutanoate <=> Succinate semialdehyde. 4-Aminobutanoate + Pyruvate <=> Succinate semialdehyde + L-Alanine (R10178, EC 2.6.1.96). Catalysed by 4-aminobutyrate---pyruvate transaminase: Rmf_14550.
3) Succinate semialdehyde => Succinate. Succinate semialdehyde + NAD+ + H2O <=> Succinate + NADH + H+ (R00713, EC 1.2.1.16). Catalysed by succinate-semialdehyde dehydrogenase / glutarate-semialdehyde dehydrogenase: davD (Rmf_17720), Rmf_44540. Alternatively: Succinate semialdehyde + NADP+ + H2O <=> Succinate + NADPH + H+ (R00714, EC 1.2.1.16, 1.2.1.79). Catalysed by succinate-semialdehyde dehydrogenase / glutarate-semialdehyde dehydrogenase: davD, Rmf_44540.

## Further reactions
L-Glutamate <=> Ammonia + 2-Oxoglutarate. L-Glutamate + NAD+ + H2O <=> 2-Oxoglutarate + Ammonia + NADH + H+ (R00243, EC 1.4.1.2). Catalysed by glutamate dehydrogenase: Rmf_46510.
L-Glutamate <=> Ammonia + 2-Oxoglutarate. L-Glutamate + NADP+ + H2O <=> 2-Oxoglutarate + Ammonia + NADPH + H+ (R00248, EC 1.4.1.13). Catalysed by glutamate synthase (NADPH) large chain: Rmf_01450; glutamate synthase (NADPH) small chain: Rmf_01440.
L-Glutamine + 2-Oxoglutarate => L-Glutamate. 2 L-Glutamate + NADP+ <=> L-Glutamine + 2-Oxoglutarate + NADPH + H+ (R00114, EC 1.4.1.13). Catalysed by glutamate synthase (NADPH) large chain: Rmf_01450; glutamate synthase (NADPH) small chain: Rmf_01440.
L-Glutamate => L-Glutamine. ATP + L-Glutamate + Ammonia <=> ADP + Orthophosphate + L-Glutamine (R00253, EC 6.3.1.2). Catalysed by glutamine synthetase: Rmf_12640.
L-Glutamine => Ammonia + L-Glutamate. L-Glutamine + H2O <=> L-Glutamate + Ammonia (R00256, EC 3.5.1.2, 6.3.5.5). Catalysed by glutaminase: glsA (Rmf_18660); carbamoyl-phosphate synthase large subunit: Rmf_00740; carbamoyl-phosphate synthase small subunit: carA (Rmf_00680); phosphoribosylformylglycinamidine synthase subunit PurQ / glutaminase: purQ (Rmf_18210).
L-Glutamine => Carbamoyl phosphate. 2 ATP + L-Glutamine + HCO3- + H2O <=> 2 ADP + Orthophosphate + L-Glutamate + Carbamoyl phosphate (R00575, EC 6.3.5.5). Catalysed by carbamoyl-phosphate synthase large subunit: Rmf_00740; carbamoyl-phosphate synthase small subunit: carA.
L-Glutamine => D-Glucosamine 6-phosphate. L-Glutamine + D-Fructose 6-phosphate <=> L-Glutamate + D-Glucosamine 6-phosphate (R00768, EC 2.6.1.16). Catalysed by glutamine---fructose-6-phosphate transaminase (isomerizing): glmS (Rmf_17680).
L-Glutamine => 5-Phosphoribosylamine. 5-Phosphoribosylamine + Diphosphate + L-Glutamate <=> L-Glutamine + 5-Phospho-alpha-D-ribose 1-diphosphate + H2O (R01072, EC 2.4.2.14). Catalysed by amidophosphoribosyltransferase: purF (Rmf_38320).
Pyruvate => L-Alanine. L-Alanine + NAD+ + H2O <=> Pyruvate + Ammonia + NADH + H+ (R00396, EC 1.4.1.1). Catalysed by alanine dehydrogenase: Rmf_03110.
L-Alanine => Pyruvate. L-Alanine + Glyoxylate <=> Pyruvate + Glycine (R00369, EC 2.6.1.44). Catalysed by alanine-glyoxylate transaminase / serine-glyoxylate transaminase / serine-pyruvate transaminase: Rmf_21340, Rmf_44590.
L-Aspartate <=> Oxaloacetate. L-Aspartate + 2-Oxoglutarate <=> Oxaloacetate + L-Glutamate (R00355, EC 2.6.1.1). Catalysed by aspartate aminotransferase: aatA_1 (Rmf_33670), aatA_2 (Rmf_33690).
L-Asparagine => L-Aspartate. L-Asparagine + H2O <=> L-Aspartate + Ammonia (R00485, EC 3.5.1.1). Catalysed by L-asparaginase: ansA (Rmf_18640), ansB (Rmf_38590).
L-Aspartate <=> D-Aspartate (R00491, EC 5.1.1.13). Catalysed by aspartate racemase: Rmf_12030.
L-Aspartate <=> L-Asparagine. ATP + L-Aspartate + L-Glutamine + H2O <=> AMP + Diphosphate + L-Asparagine + L-Glutamate (R00578, EC 6.3.5.4). Catalysed by asparagine synthase (glutamine-hydrolysing): Rmf_38270.
L-Aspartate => N6-(1,2-Dicarboxyethyl)-AMP. GTP + IMP + L-Aspartate <=> GDP + Orthophosphate + N6-(1,2-Dicarboxyethyl)-AMP (R01135, EC 6.3.4.4). Catalysed by adenylosuccinate synthase: purA (Rmf_14390).
N6-(1,2-Dicarboxyethyl)-AMP => Fumarate. N6-(1,2-Dicarboxyethyl)-AMP <=> Fumarate + AMP (R01083, EC 4.3.2.2). Catalysed by adenylosuccinate lyase: purB (Rmf_18270).
L-Aspartate => N-Carbamoyl-L-aspartate. Carbamoyl phosphate + L-Aspartate <=> Orthophosphate + N-Carbamoyl-L-aspartate (R01397, EC 2.1.3.2). Catalysed by aspartate carbamoyltransferase catalytic subunit: pyrB (Rmf_21540).
L-Aspartate => N-(L-Arginino)succinate. ATP + L-Citrulline + L-Aspartate <=> AMP + Diphosphate + N-(L-Arginino)succinate (R01954, EC 6.3.4.5). Catalysed by argininosuccinate synthase: argG (Rmf_52430).
N-(L-Arginino)succinate => Fumarate. N-(L-Arginino)succinate <=> Fumarate + L-Arginine (R01086, EC 4.3.2.1). Catalysed by argininosuccinate lyase: argH (Rmf_49410).

## Compounds on the reference map, across all species
Ammonia; Pyruvate; L-Glutamate; 2-Oxoglutarate; Oxaloacetate; L-Alanine; Succinate; L-Aspartate; L-Glutamine; Fumarate; L-Asparagine; Citrate; Carbamoyl phosphate; Succinate semialdehyde; 4-Aminobutanoate; D-Glucosamine 6-phosphate; D-Aspartate; N-Carbamoyl-L-aspartate; 2-Oxoglutaramate; N-Acetyl-L-aspartate; 2-Oxosuccinamate; 5-Phosphoribosylamine; N-(L-Arginino)succinate; N6-(1,2-Dicarboxyethyl)-AMP; (S)-1-Pyrroline-5-carboxylate; N-Acetylaspartylglutamate; beta-Citryl-L-glutamate; N-Acetylaspartylglutamylglutamate

## Related pathways
Glycolysis / Gluconeogenesis; Citrate cycle (TCA cycle); Arginine biosynthesis; Purine metabolism; Pyrimidine metabolism; Glycine, serine and threonine metabolism; Monobactam biosynthesis; Lysine biosynthesis; Arginine and proline metabolism; Histidine metabolism; beta-Alanine metabolism; Cyanoamino acid metabolism; D-Amino acid metabolism; Glutathione metabolism; Amino sugar and nucleotide sugar metabolism; Pyruvate metabolism; Glyoxylate and dicarboxylate metabolism; Butanoate metabolism; C5-Branched dibasic acid metabolism; Nicotinate and nicotinamide metabolism; Pantothenate and CoA biosynthesis; Porphyrin metabolism; Nitrogen metabolism
